L-isoleucine biosynthesis I (from threonine)

Organism: Lactuca sativa
Source: LettuceCyc enzyme list, placed on PMN pathways by enzyme name (computationally predicted pathway/genome database)

Identifier: ILEUSYN-PWY
Pathway class: L-isoleucine Biosynthesis
Part of: superpathway of branched chain amino acid biosynthesis; superpathway of L-isoleucine biosynthesis I; superpathway of isoleucine and valine biosynthesis
Linked pathways: L-threonine -> L-threonine biosynthesis
Evidence in the reference record: experimental

Summary (from the reference record of this pathway):
All three branched-chain amino acids, leucine, isoleucine and valine, are essential amino acids, which human and animals must obtain from their diet. The biosynthesis pathways in plants are largely inferred from microbial pathways. Valine and leucine are both derived from pyruvate. Their biosynthesis shares the same initial steps. On the other hand, isoleucine is derived from threonine. However, the isoleucine biosynthesis pathway is almost parallel to valine biosynthesis, except for its first step which involves a threonine deaminase. These two pathways share four common enzymes, each enzyme has dual substrate specificity. Many steps in the branched-chain amino acid biosynthesis pathways are commercially significant targets for herbicides. They include threonine deaminase, acetolactate synthase, and ketol-acid reductoisomerase. This pathway occurs in plastids.

Reaction steps:
1. L-threonine => (Z)-2-aminobutenoate + H2O (RXN-15122)
   enzyme: threonine deaminase, encoded by LSAT_1_V5_GN_6_29060, LSAT_1_V5_GN_1_51101, LSAT_1_V5_GN_9_65501
2. (Z)-2-aminobutenoate => 2-iminobutanoate (RXN-15121; spontaneous)
3. 2-iminobutanoate + H2O => 2-oxobutanoate + ammonium (EC 3.5.99.10; RXN-15123; spontaneous)
   follows step 1
4. H+ + pyruvate + 2-oxobutanoate => (S)-2-aceto-2-hydroxybutanoate + CO2 (EC 2.2.1.6; ACETOOHBUTSYN-RXN)
   no enzyme is linked to this step in the database
   follows step 1
5. H+ + (S)-2-aceto-2-hydroxybutanoate + NADPH => (R)-2,3-dihydroxy-3-methylpentanoate + NADP+ (EC 1.1.1.86; ACETOOHBUTREDUCTOISOM-RXN)
   no enzyme is linked to this step in the database
6. (R)-2,3-dihydroxy-3-methylpentanoate => (3S)-3-methyl-2-oxopentanoate + H2O (EC 4.2.1.9; DIHYDROXYMETVALDEHYDRAT-RXN)
   no enzyme is linked to this step in the database
7. L-glutamate + (3S)-3-methyl-2-oxopentanoate => L-isoleucine + 2-oxoglutarate (EC 2.6.1.42; BRANCHED-CHAINAMINOTRANSFERILEU-RXN)
   no enzyme is linked to this step in the database

Genes (3): LSAT_1_V5_GN_6_29060, LSAT_1_V5_GN_1_51101, LSAT_1_V5_GN_9_65501
